# Glycerolipid metabolism - Leuconostoc suionicum
KEGG pathway lsu00561
Organism: Leuconostoc suionicum (Prokaryotes > Bacteria > Bacilli > Leuconostoc)
Genes are placed on KEGG's reference pathway by orthology. The organism may not use every step.
Class: Metabolism > Lipid metabolism

[Reactions]
  1-Acyl-sn-glycerol 3-phosphate => Phosphatidate. Phosphatidate + CoA <=> 1-Acyl-sn-glycerol 3-phosphate + Acyl-CoA (R02241, EC 2.3.1.51). Catalysed by 1-acyl-sn-glycerol-3-phosphate acyltransferase: A6B45_05730.
  Acyl phosphate + sn-Glycerol 3-phosphate => 1-Acyl-sn-glycerol 3-phosphate. Acyl phosphate + sn-Glycerol 3-phosphate <=> 1-Acyl-sn-glycerol 3-phosphate + Orthophosphate (R12241, EC 2.3.1.275). Catalysed by acyl phosphate:glycerol-3-phosphate acyltransferase: A6B45_06425.
  1,2-Diacyl-sn-glycerol => Phosphatidate. ATP + 1,2-Diacyl-sn-glycerol <=> ADP + Phosphatidate (R02240, EC 2.7.1.107). Catalysed by diacylglycerol kinase (ATP): A6B45_07535.
  Diglucosyldiacylglycerol => Glycerophosphoglycoglycerolipid. Phosphatidylglycerol + Diglucosyldiacylglycerol <=> 1,2-Diacyl-sn-glycerol + Glycerophosphoglycoglycerolipid (R05081, EC 2.7.8.20). Catalysed by lipoteichoic acid synthase: A6B45_00215, A6B45_01890.
  Digalactosyl-diacylglycerol => 1,2-Diacyl-3-beta-D-galactosyl-sn-glycerol. Digalactosyl-diacylglycerol + H2O <=> 1,2-Diacyl-3-beta-D-galactosyl-sn-glycerol + D-Galactose (R04470, EC 3.2.1.22). Catalysed by alpha-galactosidase: A6B45_04255.
  1,2-Diacyl-sn-glycerol => 1,2-Diacyl-3-alpha-D-glucosyl-sn-glycerol. UDP-glucose + 1,2-Diacyl-sn-glycerol <=> UDP + 1,2-Diacyl-3-alpha-D-glucosyl-sn-glycerol (R10850, EC 2.4.1.337). Catalysed by 1,2-diacylglycerol 3-alpha-glucosyltransferase: A6B45_01870.
  1,2-Diacyl-3-alpha-D-glucosyl-sn-glycerol => alpha-Kojibiosyldiacylglycerol. UDP-glucose + 1,2-Diacyl-3-alpha-D-glucosyl-sn-glycerol <=> UDP + alpha-Kojibiosyldiacylglycerol (R05164, EC 2.4.1.208). Catalysed by 1,2-diacylglycerol-3-alpha-glucose alpha-1,2-glucosyltransferase: A6B45_01875.
  alpha-Kojibiosyldiacylglycerol => Glycerophosphoglycoglycerolipid. Phosphatidylglycerol + alpha-Kojibiosyldiacylglycerol <=> 1,2-Diacyl-sn-glycerol + Glycerophosphoglycoglycerolipid (R10849, EC 2.7.8.20). Catalysed by lipoteichoic acid synthase: A6B45_00215, A6B45_01890.
  Acyl-[acyl-carrier protein] => Acyl phosphate. Acyl-[acyl-carrier protein] + Orthophosphate <=> Acyl phosphate + Acyl-carrier protein (R12240, EC 2.3.1.274). Catalysed by phosphate acyltransferase: A6B45_02605.
